Organism: Marchantia polymorpha
Source: MapMan bin assignment (MapMan store resource 538)

Genes assigned to this bin (2):
- mapoly0002s0228
- mapoly0069s0007

MapMan bin: Photosynthesis > calvin cycle > ribulose-1,5-bisphosphat carboxylase/oxygenase (RuBisCo) activity > RuBisCo assembly > assembly factor (RbcX)
Identifier: 1.2.1.2.4
Parent bin: Photosynthesis > calvin cycle > ribulose-1,5-bisphosphat carboxylase/oxygenase (RuBisCo) activity > RuBisCo assembly
